External stimuli response > carbon dioxide > sensing and signalling > signal transducer kinase (OST1)
Oryza brachyantha, MapMan bin assignment (PLAZA 5.0)

Identifier: 26.2.1.3
Parent bin: External stimuli response > carbon dioxide > sensing and signalling

Genes assigned to this bin (1):
- LOC102710831 (serine/threonine-protein kinase SAPK9)
